A KEGG organism pathway
Organism: Frischella perrara (Prokaryotes > Bacteria > other Gammaproteobacteria > Frischella)
Genes are placed on KEGG's reference pathway by orthology. The organism may not use every step.

Reactions:
* Selenate => Adenylyl selenate. ATP + Selenate <=> Diphosphate + Adenylyl selenate (R04929, EC 2.7.7.4). Catalysed by sulfate adenylyltransferase: FPB0191_02162.
* L-Selenocysteine => L-Selenocystathionine. O-Phosphorylhomoserine + L-Selenocysteine <=> L-Selenocystathionine + Orthophosphate (R04944, EC 2.5.1.48). Catalysed by cystathionine gamma-synthase: FPB0191_01992.
* L-Selenocystathionine => Selenohomocysteine. L-Selenocystathionine + H2O <=> Selenohomocysteine + Ammonia + Pyruvate (R04941, EC 4.4.1.13). Catalysed by cysteine-S-conjugate beta-lyase: FPB0191_00021.
* Selenohomocysteine => L-Selenomethionine. Selenohomocysteine + 5-Methyltetrahydropteroyltri-L-glutamate <=> L-Selenomethionine + Tetrahydropteroyltri-L-glutamate (R09365, EC 2.1.1.14). Catalysed by 5-methyltetrahydropteroyltriglutamate--homocysteine methyltransferase: FPB0191_02287.
* L-Selenomethionine => Selenomethionyl-tRNA(Met). ATP + L-Selenomethionine + tRNA(Met) <=> AMP + Diphosphate + Selenomethionyl-tRNA(Met) (R04773, EC 6.1.1.10). Catalysed by methionyl-tRNA synthetase: FPB0191_00308.
* L-Selenocysteine => L-Selenocystathionine. O-Succinyl-L-homoserine + L-Selenocysteine <=> L-Selenocystathionine + Succinate (R04946, EC 2.5.1.48). Catalysed by cystathionine gamma-synthase: FPB0191_01992.
* Selenite => Hydrogen selenide. Hydrogen selenide + 3 NADP+ + 3 H2O <=> Selenite + 3 NADPH + 5 H+ (R03596, EC 1.8.1.9). Catalysed by thioredoxin reductase (NADPH): FPB0191_00722.
* Methylselenic acid => Methaneselenol. 2 NADPH + 2 H+ + Methylselenic acid <=> 2 NADP+ + 2 H2O + Methaneselenol (R09372, EC 1.8.1.9). Catalysed by thioredoxin reductase (NADPH): FPB0191_00722.

Name of this pathway: Selenocompound metabolism - Frischella perrara
KEGG pathway fpp00450
Class: Metabolism > Metabolism of other amino acids
